beta-Lactam resistance - Streptomyces vinaceusdrappus
KEGG pathway svq01501
Organism: Streptomyces vinaceusdrappus (Prokaryotes > Bacteria > Actinomycetota > Streptomyces)
Projected from a reference pathway through KEGG orthologs, so not all of it need apply to this organism.
Only part of this genome's gene assignments is listed here.
Class: Human Diseases > Drug resistance: antimicrobial

## Interactions and regulation (reference wiring, genes placed by orthology)
  Key: -> activation, -| inhibition, => induced expression, =| repressed expression, --- binding, -+- dissociation, ..> indirect effect, -/- lost interaction, ... state change.
  N6Q81_18195 [penP] -| beta-Lactam antibiotics
  beta-Lactam antibiotics -| mrdA
  beta-Lactam antibiotics -> N6Q81_22865 [oppF] (indirect effect)
  N6Q81_22865 [oppF] -> N6Q81_26705 [nagZ] (indirect effect)

## Genes
  N6Q81_26705: glycoside hydrolase family 3 protein [K01207; EC 3.2.1.52]
  mrdA (N6Q81_12215): penicillin-binding protein 2 [K05515; EC 3.4.16.4]
  N6Q81_22865: dipeptide ABC transporter ATP-binding protein [K10823]
  N6Q81_18195: class A beta-lactamase-related serine hydrolase [K17836; EC 3.5.2.6]
